A KEGG organism pathway
Organism: Capnocytophaga ochracea (Prokaryotes > Bacteria > Bacteroidota > Capnocytophaga)
Projected from a reference pathway through KEGG orthologs, so not all of it need apply to this organism.
Only part of this genome's gene assignments is listed here.

[Reactions]
  Daidzin => Daidzein. Daidzin + H2O <=> Daidzein + beta-D-Glucose (R13051, EC 3.2.1.21). Catalysed by beta-glucosidase: Coch_0447, Coch_1012.
  Genistin => Genistein. Genistin + H2O <=> Genistein + beta-D-Glucose (R13052, EC 3.2.1.21). Catalysed by beta-glucosidase: Coch_0447, Coch_1012.
  Isoquercitrin => Quercetin. Isoquercitrin + H2O <=> Quercetin + beta-D-Glucose (R13065, EC 3.2.1.21). Catalysed by beta-glucosidase: Coch_0447, Coch_1012.
  Naringenin 7-O-beta-D-glucoside => Naringenin. Naringenin 7-O-beta-D-glucoside + H2O <=> Naringenin + beta-D-Glucose (R13081, EC 3.2.1.21). Catalysed by beta-glucosidase: Coch_0447, Coch_1012.

The pathway described above: Degradation of flavonoids - Capnocytophaga ochracea
KEGG pathway coc00946
Class: Metabolism > Biosynthesis of other secondary metabolites
